Lanosterol biosynthesis in Cordyceps javanica

Class: Terpene metabolism. Proteins placed by automatic annotation (unreviewed entries).

Sub-pathway: lanosterol from farnesyl diphosphate
Step 1 of 3: squalene synthase (EC 2.5.1.21). Genes: IF1G_05008 (A0A545W1E2)
  2 (2E,6E)-farnesyl diphosphate + NADH + H(+) = squalene + 2 diphosphate + NAD(+) [RHEA:32299]
  2 (2E,6E)-farnesyl diphosphate + NADPH + H(+) = squalene + 2 diphosphate + NADP(+) [RHEA:32295]
Step 2 of 3: squalene monooxygenase (EC 1.14.14.17). Genes: IF1G_09422 (A0A545UQV1), IF1G_00683 (A0A545VGB9)
  squalene + reduced [NADPH--hemoprotein reductase] + O2 = (S)-2,3-epoxysqualene + oxidized [NADPH--hemoprotein reductase] + H2O + H(+) [RHEA:25282]
